Phosphatidylglycerol biosynthesis in Thamnophis sirtalis

Class: Phospholipid metabolism. Proteins placed by automatic annotation (unreviewed entries).

Sub-pathway: phosphatidylglycerol from CDP-diacylglycerol
Step 1 of 2: CDP-diacylglycerol--glycerol-3-phosphate 1-phosphatidyltransferase (EC 2.7.8.5). Genes: PGS1 (A0A6I9XUS8)
  a CDP-1,2-diacyl-sn-glycerol + sn-glycerol 3-phosphate = a 1,2-diacyl-sn-glycero-3-phospho-(1'-sn-glycero-3'-phosphate) + CMP + H(+) [RHEA:12593]
